N(7)-methylguanine-tRNA biosynthesis in Arthrobacter alpinus

Class: tRNA modification. Proteins placed by automatic annotation (unreviewed entries).

Member: tRNA (guanine(46)-N(7))-methyltransferase (EC 2.1.1.33). Genes: trmB (AOC05_14335, A0A0M4R045)
  guanosine(46) in tRNA + S-adenosyl-L-methionine = N(7)-methylguanosine(46) in tRNA + S-adenosyl-L-homocysteine [RHEA:42708]
